# Amino sugar and nucleotide sugar metabolism - Collimonas arenae
KEGG pathway care00520
Organism: Collimonas arenae (Prokaryotes > Bacteria > Betaproteobacteria > Collimonas)
Projected from a reference pathway through KEGG orthologs, so not all of it need apply to this organism.
Class: Metabolism > Carbohydrate metabolism

UDP-MurNAc biosynthesis, Fru-6P => UDP-MurNAc (module M00995, complete in this genome)
(1) D-Fructose 6-phosphate => D-Glucosamine 6-phosphate. L-Glutamine + D-Fructose 6-phosphate <=> L-Glutamate + D-Glucosamine 6-phosphate (R00768, EC 2.6.1.16). Catalysed by glutamine---fructose-6-phosphate transaminase (isomerizing): LT85_1989, LT85_1582, LT85_0364.
(2) D-Glucosamine 6-phosphate <=> alpha-D-Glucosamine 1-phosphate. alpha-D-Glucosamine 1-phosphate <=> D-Glucosamine 6-phosphate (R02060, EC 5.4.2.10). Catalysed by phosphoglucosamine mutase: LT85_2101.
(3) alpha-D-Glucosamine 1-phosphate => N-Acetyl-alpha-D-glucosamine 1-phosphate. Acetyl-CoA + alpha-D-Glucosamine 1-phosphate <=> CoA + N-Acetyl-alpha-D-glucosamine 1-phosphate (R05332, EC 2.3.1.157). Catalysed by bifunctional UDP-N-acetylglucosamine pyrophosphorylase / glucosamine-1-phosphate N-acetyltransferase: LT85_0366.
(4) N-Acetyl-alpha-D-glucosamine 1-phosphate => UDP-N-acetyl-alpha-D-glucosamine. UTP + N-Acetyl-alpha-D-glucosamine 1-phosphate <=> Diphosphate + UDP-N-acetyl-alpha-D-glucosamine (R00416, EC 2.7.7.23). Catalysed by bifunctional UDP-N-acetylglucosamine pyrophosphorylase / glucosamine-1-phosphate N-acetyltransferase: LT85_0366.
(5) UDP-N-acetyl-alpha-D-glucosamine => UDP-N-acetyl-3-(1-carboxyvinyl)-D-glucosamine. Phosphoenolpyruvate + UDP-N-acetyl-alpha-D-glucosamine <=> UDP-N-acetyl-3-(1-carboxyvinyl)-D-glucosamine + Orthophosphate (R00660, EC 2.5.1.7). Catalysed by UDP-N-acetylglucosamine 1-carboxyvinyltransferase: LT85_0570.
(6) UDP-N-acetyl-3-(1-carboxyvinyl)-D-glucosamine => UDP-N-acetylmuramate. UDP-N-acetylmuramate + NAD+ <=> UDP-N-acetyl-3-(1-carboxyvinyl)-D-glucosamine + NADH + H+ (R03191, EC 1.3.1.98). Catalysed by UDP-N-acetylmuramate dehydrogenase: LT85_1266. Alternatively: UDP-N-acetylmuramate + NADP+ <=> UDP-N-acetyl-3-(1-carboxyvinyl)-D-glucosamine + NADPH + H+ (R03192, EC 1.3.1.98). Catalysed by UDP-N-acetylmuramate dehydrogenase: LT85_1266.

UDP-MurNAc biosynthesis, anhMurNAc => UDP-MurNAc (module M00996, complete in this genome)
(1) 1,6-Anhydro-N-acetyl-beta-muramate => N-Acetylmuramic acid 6-phosphate. ATP + 1,6-Anhydro-N-acetyl-beta-muramate + H2O <=> ADP + N-Acetylmuramic acid 6-phosphate (R12755, EC 2.7.1.170). Catalysed by anhydro-N-acetylmuramic acid kinase: LT85_4512.
(2) N-Acetylmuramic acid 6-phosphate => N-Acetylmuramate. N-Acetylmuramic acid 6-phosphate + H2O <=> N-Acetylmuramate + Orthophosphate (R11785, EC 3.1.3.105). Catalysed by N-acetyl-D-muramate 6-phosphate phosphatase: LT85_4306.
(3) N-Acetylmuramate => N-Acetylmuramic acid alpha-1-phosphate. N-Acetylmuramate + ATP <=> N-Acetylmuramic acid alpha-1-phosphate + ADP (R11024, EC 2.7.1.221). Catalysed by N-acetylmuramate 1-kinase: LT85_4143.
(4) N-Acetylmuramic acid alpha-1-phosphate => UDP-N-acetylmuramate. N-Acetylmuramic acid alpha-1-phosphate + UTP <=> UDP-N-acetylmuramate + Diphosphate (R11025, EC 2.7.7.99). Catalysed by N-acetyl-alpha-D-muramate 1-phosphate uridylyltransferase: LT85_4144.

UDP-Glc biosynthesis, Glc => UDP-Glc (module M00549, complete in this genome)
(1) alpha-D-Glucose => alpha-D-Glucose 6-phosphate. ATP + alpha-D-Glucose <=> ADP + alpha-D-Glucose 6-phosphate (R01786, EC 2.7.1.2). Catalysed by glucokinase: LT85_3322.
(2) alpha-D-Glucose 6-phosphate <=> D-Glucose 1-phosphate. D-Glucose 1-phosphate <=> alpha-D-Glucose 6-phosphate (R00959, EC 5.4.2.2). Catalysed by phosphoglucomutase: LT85_3003; phosphomannomutase / phosphoglucomutase: LT85_2932, LT85_0901.
(3) D-Glucose 1-phosphate <=> UDP-glucose. UTP + D-Glucose 1-phosphate <=> Diphosphate + UDP-glucose (R00289, EC 2.7.7.9). Catalysed by UTP--glucose-1-phosphate uridylyltransferase: LT85_3468; UTP---glucose-1-phosphate uridylyltransferase: LT85_2934.

GDP-Man biosynthesis, Fru-6P => GDP-Man (module M01000, complete in this genome)
(1) D-Fructose 6-phosphate <=> D-Mannose 6-phosphate. D-Mannose 6-phosphate <=> D-Fructose 6-phosphate (R00772, EC 5.3.1.8). Catalysed by mannose-1-phosphate guanylyltransferase / mannose-6-phosphate isomerase: LT85_2933, LT85_3692.
(2) D-Mannose 6-phosphate <=> D-Mannose 1-phosphate (R01818, EC 5.4.2.8). Catalysed by phosphomannomutase / phosphoglucomutase: LT85_2932, LT85_0901.
(3) D-Mannose 1-phosphate <=> GDP-mannose. GTP + D-Mannose 1-phosphate <=> Diphosphate + GDP-mannose (R00885, EC 2.7.7.13). Catalysed by mannose-1-phosphate guanylyltransferase: LT85_2934; mannose-1-phosphate guanylyltransferase / mannose-6-phosphate isomerase: LT85_2933, LT85_3692.

Further reactions
  UDP-glucose => UDP-glucuronate. UDP-glucose + H2O + 2 NAD+ <=> UDP-glucuronate + 2 NADH + 2 H+ (R00286, EC 1.1.1.22). Catalysed by UDPglucose 6-dehydrogenase: LT85_4290.
  UDP-glucose <=> UDP-alpha-D-galactose (R00291, EC 5.1.3.2). Catalysed by UDP-glucose 4-epimerase: LT85_0921, LT85_0530.
  UDP-N-acetyl-alpha-D-glucosamine <=> UDP-N-acetyl-D-mannosamine (R00420, EC 5.1.3.14). Catalysed by UDP-N-acetylglucosamine 2-epimerase (non-hydrolysing): LT85_4182.
  Chitin => N-Acetyl-D-glucosamine. Chitin + H2O <=> N-Acetyl-D-glucosamine + Chitin (R01206, EC 3.2.1.14). Catalysed by chitinase: chiII (LT85_1586), chiI (LT85_1589), LT85_2579.
  N-Acetyl-D-glucosamine 6-phosphate => D-Glucosamine 6-phosphate. N-Acetyl-D-glucosamine 6-phosphate + H2O <=> D-Glucosamine 6-phosphate + Acetate (R02059, EC 3.5.1.25). Catalysed by N-acetylglucosamine-6-phosphate deacetylase: LT85_1990, LT85_1581.
  N-Acetyl-D-glucosamine => N-Acetyl-alpha-D-glucosamine 1-phosphate. N-Acetyl-D-glucosamine + ATP <=> N-Acetyl-alpha-D-glucosamine 1-phosphate + ADP (R08968, EC 2.7.1.162, 2.7.1.-). Catalysed by N-acetylmuramate 1-kinase: LT85_4143.
  D-Glucosamine => D-Glucosamine 6-phosphate. ATP + D-Glucosamine <=> ADP + D-Glucosamine 6-phosphate (R01961, EC 2.7.1.8). Catalysed by glucosamine kinase: LT85_1991, LT85_1579.
  Chitosan => D-Glucosaminide. Chitosan + H2O <=> D-Glucosaminide + Chitosan (R02833, EC 3.2.1.132). Catalysed by chitosanase: LT85_2580.
  Chitin => Chitobiose. Chitin + H2O <=> Chitobiose + Chitin (R02334, EC 3.2.1.14). Catalysed by chitinase: chiII, chiI, LT85_2579.
  Chitobiose => N-Acetyl-D-glucosamine. Chitobiose + H2O <=> 2 N-Acetyl-D-glucosamine (R00022, EC 3.2.1.52). Catalysed by beta-N-acetylhexosaminidase: LT85_1583, LT85_1712.
  alpha-D-Glucose 6-phosphate <=> beta-D-Fructose 6-phosphate (R02740, EC 5.3.1.9). Catalysed by glucose-6-phosphate isomerase: LT85_3314.
  alpha-D-Glucose 6-phosphate <=> D-Fructose 6-phosphate (R13199, EC 5.3.1.9). Catalysed by glucose-6-phosphate isomerase: LT85_3314.
  D-Mannose => D-Mannose 6-phosphate. Protein N(pi)-phospho-L-histidine + D-Mannose <=> Protein histidine + D-Mannose 6-phosphate (R02630, EC 2.7.1.191). Catalysed by mannose PTS system EIIA component: LT85_4729.
  D-Fructose => D-Fructose 6-phosphate. ATP + D-Fructose <=> ADP + D-Fructose 6-phosphate (R00760, EC 2.7.1.4). Catalysed by fructokinase: LT85_3318, LT85_0764.

Other genes on the map
  LT85_2156: Polymyxin resistance protein ArnC [K10012; EC 2.4.2.53]
  LT85_2152: Polymyxin resistance protein PmrJ [K13014; EC 3.5.1.-]
  LT85_3693: GDP-mannose 4,6-dehydratase [K01711; EC 4.2.1.47]
  LT85_3694: UDP-glucose 4-epimerase [K15856; EC 1.1.1.281]
  LT85_4066: 2-polyprenylphenol hydroxylase and related flavodoxin oxidoreductases / CDP-6-deoxy-delta-3 [K00523; EC 1.17.1.1]

Compounds on the reference map, across all species
UDP-glucose; D-Glucose; UDP-N-acetyl-alpha-D-glucosamine; UDP-alpha-D-galactose; D-Fructose 6-phosphate; D-Fructose; GDP-mannose; D-Glucose 1-phosphate; CMP-N-acetylneuraminate; N-Acetyl-D-glucosamine; D-Mannose; UDP-glucuronate; D-Xylose; UDP-D-xylose; D-Glucuronate; UDP-N-acetyl-D-galactosamine; D-Arabinose; L-Arabinose; alpha-D-Glucose; N-Acetylneuraminate; D-Mannose 6-phosphate; GDP-L-fucose; D-Glucosamine; D-Galacturonate; D-Glucosamine 6-phosphate; N-Acetyl-D-glucosamine 6-phosphate; GDP-glucose; alpha-D-Galactose 1-phosphate; Chitin; ADP-glucose; CDP-glucose; UDP-D-galacturonate; D-Mannose 1-phosphate; N-Acetyl-D-mannosamine; alpha-D-Glucose 6-phosphate; Pectin; Chitosan; UDP-L-arabinose; GDP-D-mannuronate; alpha-D-Galactose; Ferricytochrome b5; Ferrocytochrome b5; L-Fucose; UDP-N-acetylmuramate; N-Acetyl-D-galactosamine; UDP-N-acetyl-D-mannosamine; CDP-4-dehydro-6-deoxy-D-glucose; GDP-4-dehydro-6-deoxy-D-mannose; UDP-apiose; Chitobiose; CDP-abequose; UDP-L-rhamnose; GDP-L-galactose; 1,4-beta-D-Xylan; Arabinan; N-Acetylmuramate; GDP-6-deoxy-D-talose; L-Fucose 1-phosphate; GDP-6-deoxy-D-mannose; N-Glycoloyl-neuraminate; CDP-3,6-dideoxy-D-glucose; CDP-3,6-dideoxy-D-mannose; CMP-N-glycoloylneuraminate; UDP-alpha-D-galactofuranose; beta-L-Arabinose 1-phosphate; 1-Phospho-alpha-D-galacturonate; UDP-4-dehydro-6-deoxy-D-glucose; N-Acetyl-D-mannosamine 6-phosphate; CDP-4-dehydro-3,6-dideoxy-D-glucose; N-Acetyl-alpha-D-glucosamine 1-phosphate; UDP-N-acetyl-2-amino-2-deoxy-D-glucuronate; UDP-2-acetamido-4-dehydro-2,6-dideoxyglucose; UDP-2-acetamido-4-amino-2,4,6-trideoxy-alpha-D-glucose; UDP-N-acetyl-3-(1-carboxyvinyl)-D-glucosamine; D-Glucuronate 1-phosphate; D-Glucosaminide; alpha-D-Glucosamine 1-phosphate; UDP-N-acetyl-D-mannosaminouronate; N-Acetylneuraminate 9-phosphate; D-Galactosamine 6-phosphate; UDP-6-sulfoquinovose; UDP-N-acetyl-D-galactosaminuronic acid; GDP-L-gulose; UDP-L-Ara4N; UDP-L-Ara4FN; UDP-L-Ara4O; Undecaprenyl phosphate alpha-L-Ara4FN; Undecaprenyl phosphate alpha-L-Ara4N; alpha-D-Arabinopyranose 1-phosphate; N-Acetylmuramic acid 6-phosphate; GDP-D-arabinopyranose; CDP-4-dehydro-3,6-dideoxy-D-glucose epimer; CDP-ascarylose; UDP-4-keto-rhamnose; N-Acetyl-alpha-D-galactosamine 1-phosphate; UDP-L-arabinofuranose; UDP-2,3-diacetamido-2,3-dideoxy-alpha-D-glucuronate; UDP-2,3-diacetamido-2,3-dideoxy-alpha-D-mannuronate; 1,6-Anhydro-N-acetyl-beta-muramate; UDP-2-acetamido-2,6-dideoxy-beta-L-arabino-hexos-4-ulose; UDP-4-amino-4,6-dideoxy-N-acetyl-beta-L-altrosamine; UDP-2,4-bis(acetamido)-2,4,6-trideoxy-beta-L-altropyranose; 2,4-Bis(acetamido)-2,4,6-trideoxy-beta-L-altropyranose; Pseudaminic acid; CMP-pseudaminic acid; UDP-N,N'-diacetylbacillosamine; UDP-2-acetamido-3-amino-2,3-dideoxy-alpha-D-glucuronate; UDP-2-acetamido-2-deoxy-alpha-D-ribo-hex-3-uluronate; N,N'-Diacetyllegionaminate; CMP-N,N'-diacetyllegionaminate; 2,4-Diacetamido-2,4,6-trideoxy-D-mannopyranose; GDP-4-amino-4,6-dideoxy-alpha-D-mannose; GDP-4-acetamido-4,6-dideoxy-alpha-D-mannose; 3-Deoxy-D-glycero-D-galacto-non-2-ulopyranosonate; N-Acetylmuramic acid alpha-1-phosphate; 3-Deoxy-D-glycero-D-galacto-non-2-ulopyranosonate 9-phosphate; CMP-3-deoxy-D-glycero-D-galacto-non-2-ulopyranosonate; alpha-D-Galactosamine 1-phosphate

Modules complete in this genome
  UDP-Glc biosynthesis, Glc => UDP-Glc (M00549)
  UDP-GlcNAc biosynthesis, prokaryotes, Fru-6P => UDP-GlcNAc (M00909)
  UDP-MurNAc biosynthesis, Fru-6P => UDP-MurNAc (M00995)
  UDP-MurNAc biosynthesis, anhMurNAc => UDP-MurNAc (M00996)
  GDP-Man biosynthesis, Fru-6P => GDP-Man (M01000)

Related pathways
  Glycolysis / Gluconeogenesis; Pentose and glucuronate interconversions; Fructose and mannose metabolism; Galactose metabolism; Ascorbate and aldarate metabolism; Starch and sucrose metabolism; Polyketide sugar unit biosynthesis; Acarbose and validamycin biosynthesis; Lipopolysaccharide biosynthesis; Peptidoglycan biosynthesis
